A KEGG organism pathway
Organism: Siniperca chuatsi (mandarin fish) (Eukaryotes > Animals > Fishes > other Teleostei)
The steps and any description are KEGG's general ones. This genome's genes are matched to them by orthology.

Genes:
- pold2 (122876617): DNA polymerase delta subunit 2 [K02328]
- ssbp1 (122871256): single-stranded DNA-binding protein, mitochondrial [K03111]
- pold3 (122886782): DNA polymerase delta subunit 3 [K03504]
- pold4 (122873720): DNA polymerase delta subunit 4 [K03505]
- pcna (122876532): proliferating cell nuclear antigen [K04802]
- rpa1 (122878563): replication protein A 70 kDa DNA-binding subunit [K07466]
- 122888370: replication protein A 70 kDa DNA-binding subunit-like isoform X1 [K07466]
- mlh1 (122884403): DNA mismatch repair protein MLH1 [K08734]
- msh2 (122867638): DNA mismatch repair protein MSH2 [K08735]
- msh3 (122876260): DNA mismatch repair protein MSH3 [K08736]
- msh6 (122884967): DNA mismatch repair protein MSH6 [K08737]
- mlh3 (122862298): DNA mismatch repair protein MLH3 [K08739]
- 122864093: replication factor A2 [K10739]
- rpa2 (122881045): replication protein A 32 kDa subunit isoform X1 [K10739]
- rpa3 (122864267): replication protein A 14 kDa subunit [K10740]
- 122864268: replication factor A3 [K10740]
- exo1 (122884729): exonuclease 1 [K10746; EC 3.1.-.-]
- lig1 (122887463): DNA ligase 1 isoform X1 [K10747; EC 6.5.1.1, 6.5.1.6, 6.5.1.7]
- rfc1 (122873869): replication factor C subunit 1 isoform X1 [K10754]
- rfc4 (122877718): replication factor C subunit 4 [K10755]
- rfc5 (122876337): replication factor C subunit 5 [K10756]
- rfc3 (122888874): replication factor C subunit 3 [K10756]
- pms2 (122867764): DNA mismatch repair protein PMS2 [K10858]

The pathway described above: Mismatch repair - Siniperca chuatsi (mandarin fish)
KEGG pathway schu03430
Class: Genetic Information Processing > Replication and repair

DNA mismatch repair (MMR) is a highly conserved biological pathway that plays a key role in maintaining genomic stability. MMR corrects DNA mismatches generated during DNA replication, thereby preventing mutations from becoming permanent in dividing cells. MMR also suppresses homologous recombination and was recently shown to play a role in DNA damage signaling. Defects in MMR are associated with genome-wide instability, predisposition to certain types of cancer including HNPCC, resistance to certain chemotherapeutic agents, and abnormalities in meiosis and sterility in mammalian systems. The Escherichia coli MMR pathway has been extensively studied and is well characterized. In E. coli, the mismatch-activated MutS-MutL-ATP complex licenses MutH to incise the nearest unmethylated GATC sequence. UvrD and an exonuclease generate a gap. This gap is filled by pol III and DNA ligase. The GATC sites are then methylated by Dam. Several human MMR proteins have been identified based on their homology to E. coli MMR proteins. These include human homologs of MutS and MutL. Although E. coli MutS and MutL proteins are homodimers, human MutS and MutL homologs are heterodimers. The role of hemimethylated dGATC sites as a signal for strand discrimination is not conserved from E. coli to human. Human MMR is presumed to be nick-directed in vivo, and is thought to discriminate daughter and template strands using a strand-specific nick.
